Organism: Ananas comosus
Source: MapMan bin assignment (PLAZA 5.0)

Genes assigned to this bin (2):
- Aco011562
- Aco014047

MapMan bin: Cytoskeleton organisation > microtubular network > microtubule Tubulin heterodimer formation > gamma-Tubulin Ring Complex (gamma-TuRC) > component GCP2
Identifier: 20.1.2.1.2
Parent bin: Cytoskeleton organisation > microtubular network > microtubule Tubulin heterodimer formation > gamma-Tubulin Ring Complex (gamma-TuRC)
